Organism: Sorghum bicolor
Source: MapMan bin assignment (PLAZA 5.0)

CHD1-type factor (1):
- LOC8072256 (protein CHROMATIN REMODELING 5)

CHD3-type factor (2):
- LOC8065411 (CHD3-type chromatin-remodeling factor PICKLE)
- LOC8080707 (protein CHROMATIN REMODELING 4)

MapMan bin: Chromatin organisation > nucleosome remodeling > CHD chromatin remodeling activities
Identifier: 12.4.7
Parent bin: Chromatin organisation > nucleosome remodeling
Child terms with annotated genes: Chromatin organisation > nucleosome remodeling > CHD chromatin remodeling activities > CHD1-type chromatin remodeling factor (CHR5) (1); Chromatin organisation > nucleosome remodeling > CHD chromatin remodeling activities > CHD3-type chromatin remodeling factor (PKL/PKR) (2)
